Tetrahydrofolate interconversion in Lachancea mirantina

Class: One-carbon metabolism. Proteins placed by automatic annotation (unreviewed entries).

Member: glycine hydroxymethyltransferase (EC 2.1.2.1). Genes: LAMI_0G16798G (A0A1G4KCP5), LAMI_0H11562G (A0A1G4KH99)
  (6R)-5,10-methylene-5,6,7,8-tetrahydrofolate + glycine + H2O = (6S)-5,6,7,8-tetrahydrofolate + L-serine [RHEA:15481]
Member: methenyltetrahydrofolate cyclohydrolase (EC 3.5.4.9); methylenetetrahydrofolate dehydrogenase (NADP(+)) (EC 1.5.1.5); formate--tetrahydrofolate ligase (EC 6.3.4.3). Genes: LAMI_0A08086G (A0A1G4IRA8), LAMI_0E08944G (A0A1G4JND6)
  (6R)-5,10-methenyltetrahydrofolate + H2O = (6R)-10-formyltetrahydrofolate + H(+) [RHEA:23700]
  (6R)-5,10-methylene-5,6,7,8-tetrahydrofolate + NADP(+) = (6R)-5,10-methenyltetrahydrofolate + NADPH [RHEA:22812]
  (6S)-5,6,7,8-tetrahydrofolate + formate + ATP = (6R)-10-formyltetrahydrofolate + ADP + phosphate [RHEA:20221]
Other members. Genes: LAMI_0F08834G (A0A1G4K0M7), LAMI_0H05072G (A0A1G4KER5)
